# Vesicle trafficking > post-Golgi trafficking > vacuolar protein sorting

Organism: Vanilla planifolia
Source: MapMan bin assignment (PLAZA 5.0)

Vesicle trafficking > post-Golgi trafficking > vacuolar protein sorting > lytic vacuole sorting receptor (VSR) (6):
HPP92_000773, HPP92_007761, HPP92_016698, HPP92_022860, HPP92_026798, HPP92_028079

Vesicle trafficking > post-Golgi trafficking > vacuolar protein sorting > storage vacuole sorting receptor (RMR) (4):
- HPP92_003140
- HPP92_000077
- HPP92_027738
- HPP92_026021

Vesicle trafficking > post-Golgi trafficking > vacuolar protein sorting > regulatory factor (COV1) (3):
- HPP92_006835
- HPP92_021680
- HPP92_022996

Identifier: 22.3.3
Parent bin: Vesicle trafficking > post-Golgi trafficking
Child terms with annotated genes: Vesicle trafficking > post-Golgi trafficking > vacuolar protein sorting > lytic vacuole sorting receptor (VSR) (6); Vesicle trafficking > post-Golgi trafficking > vacuolar protein sorting > storage vacuole sorting receptor (RMR) (4); Vesicle trafficking > post-Golgi trafficking > vacuolar protein sorting > regulatory factor (COV1) (3)
